Pathway: Inositol phosphate metabolism - Tessaracoccus palaemonis
KEGG pathway tej00562
Organism: Tessaracoccus palaemonis (Prokaryotes > Bacteria > Actinomycetota > Tessaracoccus)
The steps and any description are KEGG's general ones. This genome's genes are matched to them by orthology.
Only part of this genome's gene assignments is listed here.
Class: Metabolism > Carbohydrate metabolism

Reactions:
- myo-Inositol <=> 2,4,6/3,5-Pentahydroxycyclohexanone. myo-Inositol + NAD+ <=> 2,4,6/3,5-Pentahydroxycyclohexanone + NADH + H+ (R01183, EC 1.1.1.18). Catalysed by myo-inositol 2-dehydrogenase / D-chiro-inositol 1-dehydrogenase: KDB89_08095, KDB89_14115, KDB89_14125, iolG (KDB89_14175).
- 2,4,6/3,5-Pentahydroxycyclohexanone <=> 3D-3,5/4-Trihydroxycyclohexane-1,2-dione. 2,4,6/3,5-Pentahydroxycyclohexanone <=> 3D-3,5/4-Trihydroxycyclohexane-1,2-dione + H2O (R02782, EC 4.2.1.44). Catalysed by inosose dehydratase: KDB89_14145.
- 3D-3,5/4-Trihydroxycyclohexane-1,2-dione => 5-Deoxy-D-glucuronate. 3D-3,5/4-Trihydroxycyclohexane-1,2-dione + H2O <=> 5-Deoxy-D-glucuronate (R08603, EC 3.7.1.22). Catalysed by 3D-(3,5/4)-trihydroxycyclohexane-1,2-dione acylhydrolase (decyclizing): iolD (KDB89_14150).
- 5-Deoxy-D-glucuronate <=> 2-Deoxy-5-keto-D-gluconic acid (R08503, EC 5.3.1.30). Catalysed by 5-deoxy-glucuronate isomerase: iolB (KDB89_14155).
- 2-Deoxy-5-keto-D-gluconic acid => 2-Deoxy-5-keto-D-gluconic acid 6-phosphate. 2-Deoxy-5-keto-D-gluconic acid + ATP <=> 2-Deoxy-5-keto-D-gluconic acid 6-phosphate + ADP (R05661, EC 2.7.1.92). Catalysed by 5-dehydro-2-deoxygluconokinase: iolC (KDB89_14160).
- 3-Oxopropanoate => Acetyl-CoA. 3-Oxopropanoate + CoA + NAD+ <=> Acetyl-CoA + CO2 + NADH + H+ (R00705, EC 1.2.1.18, 1.2.1.27). Catalysed by malonate-semialdehyde dehydrogenase (acetylating) / methylmalonate-semialdehyde dehydrogenase: KDB89_14110.
- 3-Oxopropanoate => Acetyl-CoA. 3-Oxopropanoate + CoA + NADP+ <=> Acetyl-CoA + CO2 + NADPH + H+ (R00706, EC 1.2.1.18). Catalysed by malonate-semialdehyde dehydrogenase (acetylating) / methylmalonate-semialdehyde dehydrogenase: KDB89_14110.
- Glycerone phosphate => D-Glyceraldehyde 3-phosphate. D-Glyceraldehyde 3-phosphate <=> Glycerone phosphate (R01015, EC 5.3.1.1). Catalysed by triosephosphate isomerase (TIM): tpiA (KDB89_09330).
- 1D-chiro-Inositol <=> 1-Keto-D-chiro-inositol. 1D-chiro-Inositol + NAD+ <=> 1-Keto-D-chiro-inositol + NADH + H+ (R09951, EC 1.1.1.369). Catalysed by myo-inositol 2-dehydrogenase / D-chiro-inositol 1-dehydrogenase: KDB89_08095, KDB89_14115, KDB89_14125, iolG.
